A KEGG organism pathway
Organism: Helicobacter pylori 26695 (Prokaryotes > Bacteria > Campylobacterota > Helicobacter)
Projected from a reference pathway through KEGG orthologs, so not all of it need apply to this organism.

## Genes
HP_0738: D-alanine:D-alanine ligase A (ddlA) [K01921; EC 6.3.2.4]
HP_0941: alanine racemase, biosynthetic (alr) [K01775; EC 5.1.1.1]
HP_0740: UDP-MurNac-pentapeptide presynthetase (murF) [K01929; EC 6.3.2.10]
HP_0493: phospho-N-acetylmuramoyl-pentapeptide-transferase (mraY) [K01000; EC 2.7.8.13]
HP_1155: transferase, peptidoglycan synthesis (murG) [K02563; EC 2.4.1.227]

The pathway described above: Vancomycin resistance - Helicobacter pylori 26695
KEGG pathway hpy01502
Class: Human Diseases > Drug resistance: antimicrobial
